Cellular respiration > glycolysis > methylglyoxal degradation > glutathione-independent glyoxalase (GLY-III)
Arabidopsis thaliana, MapMan bin assignment (PLAZA 5.0)

Identifier: 2.1.2.3
Parent bin: Cellular respiration > glycolysis > methylglyoxal degradation

Genes assigned to this bin (1):
- DJ1D (Class I glutamine amidotransferase-like superfamily protein)
